Carbohydrate metabolism > nucleotide sugar biosynthesis > UDP-N-acetylglucosamine biosynthesis > de novo biosynthesis > glucosamine 6-phosphate N-acetyltransferase
Davidia involucrata, MapMan bin assignment (PLAZA 5.0)

Identifier: 3.13.9.1.2
Parent bin: Carbohydrate metabolism > nucleotide sugar biosynthesis > UDP-N-acetylglucosamine biosynthesis > de novo biosynthesis

Genes assigned to this bin (2):
- Dinv31687
- Dinv21209
